Organism: Acidothermaceae bacterium B102, genome GCA_033097465.1 (Actinomycetota); 17 of 20 orthologous groups of one pathway present.

- PurF, Glutamine phosphoribosylpyrophosphate amidotransferase (COG0034; EC 2.4.2.14): acdb102_20810 (BEP13770.1, 485 aa)
- PurD, Phosphoribosylamine-glycine ligase (COG0151; EC 6.3.4.13): acdb102_20540 (BEP13743.1, 418 aa)
- PurN, Folate-dependent phosphoribosylglycinamide formyltransferase (COG0299; EC 2.1.2.2): acdb102_06610 (BEP12350.1, 201 aa)
- PurU, Formyltetrahydrofolate hydrolase (COG0788; EC 3.5.1.10): acdb102_38750 (BEP15564.1, 290 aa)
- PurL1, Phosphoribosylformylglycinamidine (FGAM) synthase, synthetase domain (COG0046; EC 6.3.5.3): acdb102_20690 (BEP13758.1, 750 aa)
- PurL2, Phosphoribosylformylglycinamidine (FGAM) synthase, glutamine amidotransferase domain (COG0047; EC 6.3.5.3): acdb102_20680 (BEP13757.1, 225 aa)
- PurS, Phosphoribosylformylglycinamidine (FGAM) synthase, PurS subunit (COG1828; EC 6.3.5.3): acdb102_20650 (BEP13754.1, 81 aa)
- PurM, Phosphoribosylaminoimidazole (AIR) synthetase (COG0150; EC 6.3.3.1): acdb102_20820 (BEP13771.1, 357 aa)
- PurK, Phosphoribosylaminoimidazole carboxylase (NCAIR synthetase) (COG0026; EC 6.3.4.18): acdb102_28420 (BEP14531.1, 400 aa)
- PurE, Phosphoribosylcarboxyaminoimidazole (NCAIR) mutase (COG0041; EC 5.4.99.18): acdb102_20550 (BEP13744.1, 158 aa), acdb102_28430 (BEP14532.1, 165 aa)
- PurC, Phosphoribosylaminoimidazole-succinocarboxamide (SAICAR) synthase (COG0152; EC 6.3.2.6): acdb102_20620 (BEP13751.1, 292 aa)
- PurB, Adenylosuccinate lyase (COG0015; EC 4.3.2.2): acdb102_20610 (BEP13750.1, 435 aa)
- PurH, Phosphoribosylaminoimidazolecarboxamide formyltransferase (AICAR transformylase) (COG0138; EC 2.1.2.3): acdb102_06600 (BEP12349.1, 526 aa)
- PurA, Adenylosuccinate synthase (COG0104; EC 6.3.4.4): acdb102_20500 (BEP13739.1, 429 aa)
- GuaB, IMP dehydrogenase/GMP reductase (COG0516; EC 1.1.1.205): acdb102_07210 (BEP12410.1, 371 aa), acdb102_07220 (BEP12411.1, 511 aa), acdb102_46230 (BEP16312.1, 478 aa)
- GuaA1, GMP synthase, glutamine amidotransferase domain (COG0518; EC 6.3.5.2): acdb102_07140 (BEP12403.1, 523 aa)
- GuaA2, GMP synthase, PP-ATPase domain/subunit (COG0519; EC 6.3.5.2): acdb102_07140 (BEP12403.1, 523 aa)
Not found in this genome: PurT (COG0027), PurP (COG1759), PurO (COG3363)

Pathway or system: Purine biosynthesis.
